Glycerophospholipid metabolism in Bordetella trematum H044680328 (part 2 of 2)
Subsystem of EMBL GEMs Bordetella trematum H044680328, a genome-scale metabolic model of Bordetella trematum H044680328. It holds 189 reactions and 22 genes.
The model file names no subsystems; reactions are grouped by the subsystem or pathway that their identifiers have in BiGG, VMH, KEGG or MetaCyc, so a group may be only a fragment of its pathway.

102. Lysophospholipase L2 (2-acylglycerophosphotidate, n-C18:1) (LPLIPAL2A181)
   2-octadec-11-enoyl-sn-glycerol 3-phosphate + H2O → Glycerol 3-phosphate + 2 H+ + Octadecenoate (n-C18:1)  (cytosol)

103. Lysophospholipase L2 (2-acylglycerophosphoethanolamine, n-C16:0) (LPLIPAL2E160), EC 3.1.1.5
   2-Acyl-sn-glycero-3-phosphoethanolamine (n-C16:0) + H2O → Sn-Glycero-3-phosphoethanolamine + H+ + Hexadecanoate (n-C16:0)  (cytosol)
   Genes: WP_052125752.1

104. Glycerophosphodiester phosphodiesterase (Glycerophosphoethanolamine) (GPDDA2), EC 3.1.4.46
   Sn-Glycero-3-phosphoethanolamine + H2O → Ethanolamine + Glycerol 3-phosphate + H+  (cytosol)
   Genes: ugpQ [WP_025516397_1]

105. Lysophospholipase L2 (2-acylglycerophosphoethanolamine, n-C18:0) (LPLIPAL2E180), EC 3.1.1.5
   2-Acyl-sn-glycero-3-phosphoethanolamine (n-C18:0) + H2O → Sn-Glycero-3-phosphoethanolamine + H+ + Octadecanoate (n-C18:0)  (cytosol)
   Genes: WP_052125752.1

106. Phosphatidylglycerol phosphate phosphatase (periplasm, n-C14:0) (PGPP120pp), EC 3.1.3.27
   H2O + Phosphatidylglycerophosphate (didodecanoyl, n-C12:0) → Phosphatidylglycerol (didodecanoyl, n-C12:0) + Phosphate  (periplasm)
   Genes: DY259_RS17465 [WP_033535483_1]

107. Cardiolipin synthase (periplasmic, n-C12:0) (CLPNS120pp)
   2 Phosphatidylglycerol (didodecanoyl, n-C12:0) ⇌ Cardiolipin (tetradodecanoyl, n-C12:0) + Glycerol  (periplasm)
   Genes: DY259_RS05455 [WP_033534562_1] or clsB [WP_033535193_1] or WP_081976980.1

108. Cardiolipin hydrolase (periplasm, n-C12:0) (CLPNH120pp)
   Cardiolipin (tetradodecanoyl, n-C12:0) + H2O → H+ + 1,2-didodecanoyl-sn-glycerol 3-phosphate + Phosphatidylglycerol (didodecanoyl, n-C12:0)  (periplasm)

109. Phospholipase A1 (phosphatidate, n-C12:0) (periplasm) (PLIPA1A120pp), EC 3.1.1.32
   H2O + 1,2-didodecanoyl-sn-glycerol 3-phosphate → 2-dodecanoyl-sn-glycerol 3-phosphate + Dodecanoate (n-C12:0)  (periplasm)
   Genes: DY259_RS05445 [WP_063491360_1]

110. Phospholipase A2 (phosphatidate, n-C12:0) (periplasm) (PLIPA2A120pp), EC 3.1.1.4
   H2O + 1,2-didodecanoyl-sn-glycerol 3-phosphate → 1-dodecanoyl-sn-glycerol 3-phosphate + Dodecanoate (n-C12:0) + H+  (periplasm)
   Genes: DY259_RS05445 [WP_063491360_1]

111. Lysophospholipase L1 (2-acylglycerophosphotidate, n-C12:0) (periplasm) (LPLIPAL1A120pp), EC 3.1.1.5
   1-dodecanoyl-sn-glycerol 3-phosphate + H2O → Dodecanoate (n-C12:0) + Glycerol 3-phosphate + H+  (periplasm)
   Genes: DY259_RS11175 [WP_051348275_1]

112. Phospholipase A1 (phosphatidylglycerol, n-C12:0) (periplasm) (PLIPA1G120pp)
   H2O + Phosphatidylglycerol (didodecanoyl, n-C12:0) → 2-Acyl-sn-glycero-3-phosphoglycerol (n-C12:0) + Dodecanoate (n-C12:0) + H+  (periplasm)
   Genes: DY259_RS05445 [WP_063491360_1]

113. Phospholipase A2 (phosphatidylglycerol, n-C12:0) (periplasm) (PLIPA2G120pp)
   H2O + Phosphatidylglycerol (didodecanoyl, n-C12:0) → 1-Acyl-sn-glycero-3-phosphoglycerol (n-C12:0) + Dodecanoate (n-C12:0) + H+  (periplasm)
   Genes: DY259_RS05445 [WP_063491360_1]

114. Lysophospholipase L1 (2-acylglycerophosphoglycerol, n-C12:0) (periplasm) (LPLIPAL1G120pp)
   1-Acyl-sn-glycero-3-phosphoglycerol (n-C12:0) + H2O → Dodecanoate (n-C12:0) + Glycerophosphoglycerol + H+  (periplasm)
   Genes: DY259_RS11175 [WP_051348275_1]

115. Cardiolipin synthase (periplasmic, n-C14:0) (CLPNS140pp)
   2 Phosphatidylglycerol (ditetradecanoyl, n-C14:0) ⇌ Cardiolipin (tetratetradecanoyl, n-C14:0) + Glycerol  (periplasm)
   Genes: DY259_RS05455 [WP_033534562_1] or clsB [WP_033535193_1] or WP_081976980.1

116. Cardiolipin hydrolase (periplasm, n-C14:0) (CLPNH140pp)
   Cardiolipin (tetratetradecanoyl, n-C14:0) + H2O → H+ + 1,2-ditetradecanoyl-sn-glycerol 3-phosphate + Phosphatidylglycerol (ditetradecanoyl, n-C14:0)  (periplasm)

117. Phospholipase A1 (phosphatidate, n-C14:0) (periplasm) (PLIPA1A140pp), EC 3.1.1.32
   H2O + 1,2-ditetradecanoyl-sn-glycerol 3-phosphate → 2-tetradecanoyl-sn-glycerol 3-phosphate + Tetradecanoate (n-C14:0)  (periplasm)
   Genes: DY259_RS05445 [WP_063491360_1]

118. Phospholipase A2 (phosphatidate, n-C14:0) (periplasm) (PLIPA2A140pp), EC 3.1.1.4
   H2O + 1,2-ditetradecanoyl-sn-glycerol 3-phosphate → 1-tetradecanoyl-sn-glycerol 3-phosphate + H+ + Tetradecanoate (n-C14:0)  (periplasm)
   Genes: DY259_RS05445 [WP_063491360_1]

119. Lysophospholipase L1 (2-acylglycerophosphotidate, n-C14:0) (periplasm) (LPLIPAL1A140pp), EC 3.1.1.5
   1-tetradecanoyl-sn-glycerol 3-phosphate + H2O → Glycerol 3-phosphate + H+ + Tetradecanoate (n-C14:0)  (periplasm)
   Genes: DY259_RS11175 [WP_051348275_1]

120. Phospholipase A1 (phosphatidylglycerol, n-C14:0) (periplasm) (PLIPA1G140pp)
   H2O + Phosphatidylglycerol (ditetradecanoyl, n-C14:0) → 2-Acyl-sn-glycero-3-phosphoglycerol (n-C14:0) + H+ + Tetradecanoate (n-C14:0)  (periplasm)
   Genes: DY259_RS05445 [WP_063491360_1]

121. Phospholipase A2 (phosphatidylglycerol, n-C14:0) (periplasm) (PLIPA2G140pp)
   H2O + Phosphatidylglycerol (ditetradecanoyl, n-C14:0) → 1-Acyl-sn-glycero-3-phosphoglycerol (n-C14:0) + H+ + Tetradecanoate (n-C14:0)  (periplasm)
   Genes: DY259_RS05445 [WP_063491360_1]

122. Lysophospholipase L1 (2-acylglycerophosphoglycerol, n-C14:0) (periplasm) (LPLIPAL1G140pp)
   1-Acyl-sn-glycero-3-phosphoglycerol (n-C14:0) + H2O → Glycerophosphoglycerol + H+ + Tetradecanoate (n-C14:0)  (periplasm)
   Genes: DY259_RS11175 [WP_051348275_1]

123. Cardiolipin synthase (periplasmic, n-C14:1) (CLPNS141pp)
   2 Phosphatidylglycerol (ditetradec-7-enoyl, n-C14:1) ⇌ Cardiolipin (tetratetradec-7-enoyl, n-C14:1) + Glycerol  (periplasm)
   Genes: DY259_RS05455 [WP_033534562_1] or clsB [WP_033535193_1] or WP_081976980.1

124. Cardiolipin hydrolase (periplasm, n-C14:1) (CLPNH141pp)
   Cardiolipin (tetratetradec-7-enoyl, n-C14:1) + H2O → H+ + 1,2-ditetradec-7-enoyl-sn-glycerol 3-phosphate + Phosphatidylglycerol (ditetradec-7-enoyl, n-C14:1)  (periplasm)

125. Phospholipase A1 (phosphatidate, n-C14:1) (periplasm) (PLIPA1A141pp), EC 3.1.1.32
   H2O + 1,2-ditetradec-7-enoyl-sn-glycerol 3-phosphate → 2-tetradec-7-enoyl-sn-glycerol 3-phosphate + Tetradecenoate (n-C14:1)  (periplasm)
   Genes: DY259_RS05445 [WP_063491360_1]

126. Phospholipase A2 (phosphatidate, n-C14:1) (periplasm) (PLIPA2A141pp), EC 3.1.1.4
   H2O + 1,2-ditetradec-7-enoyl-sn-glycerol 3-phosphate → 1-tetradec-7-enoyl-sn-glycerol 3-phosphate + H+ + Tetradecenoate (n-C14:1)  (periplasm)
   Genes: DY259_RS05445 [WP_063491360_1]

127. Lysophospholipase L1 (2-acylglycerophosphotidate, n-C14:1) (periplasm) (LPLIPAL1A141pp), EC 3.1.1.5
   1-tetradec-7-enoyl-sn-glycerol 3-phosphate + H2O → Glycerol 3-phosphate + H+ + Tetradecenoate (n-C14:1)  (periplasm)
   Genes: DY259_RS11175 [WP_051348275_1]

128. Phospholipase A1 (phosphatidylglycerol, n-C14:1) (periplasm) (PLIPA1G141pp)
   H2O + Phosphatidylglycerol (ditetradec-7-enoyl, n-C14:1) → 2-Acyl-sn-glycero-3-phosphoglycerol (n-C14:1) + H+ + Tetradecenoate (n-C14:1)  (periplasm)
   Genes: DY259_RS05445 [WP_063491360_1]

129. Phospholipase A2 (phosphatidylglycerol, n-C14:1) (periplasm) (PLIPA2G141pp)
   H2O + Phosphatidylglycerol (ditetradec-7-enoyl, n-C14:1) → 1-Acyl-sn-glycero-3-phosphoglycerol (n-C14:1) + H+ + Tetradecenoate (n-C14:1)  (periplasm)
   Genes: DY259_RS05445 [WP_063491360_1]

130. Lysophospholipase L1 (2-acylglycerophosphoglycerol, n-C14:1) (periplasm) (LPLIPAL1G141pp)
   1-Acyl-sn-glycero-3-phosphoglycerol (n-C14:1) + H2O → Glycerophosphoglycerol + H+ + Tetradecenoate (n-C14:1)  (periplasm)
   Genes: DY259_RS11175 [WP_051348275_1]

131. Cardiolipin synthase (periplasmic, n-C16:0) (CLPNS160pp)
   2 Phosphatidylglycerol (dihexadecanoyl, n-C16:0) ⇌ Cardiolipin (tetrahexadecanoyl, n-C16:0) + Glycerol  (periplasm)
   Genes: DY259_RS05455 [WP_033534562_1] or clsB [WP_033535193_1] or WP_081976980.1

132. Cardiolipin hydrolase (periplasm, n-C16:0) (CLPNH160pp)
   Cardiolipin (tetrahexadecanoyl, n-C16:0) + H2O → H+ + 1,2-dihexadecanoyl-sn-glycerol 3-phosphate + Phosphatidylglycerol (dihexadecanoyl, n-C16:0)  (periplasm)

133. Phospholipase A1 (phosphatidate, n-C16:0) (periplasm) (PLIPA1A160pp), EC 3.1.1.32
   H2O + 1,2-dihexadecanoyl-sn-glycerol 3-phosphate → 2-hexadecanoyl-sn-glycerol 3-phosphate + Hexadecanoate (n-C16:0)  (periplasm)
   Genes: DY259_RS05445 [WP_063491360_1]

134. Phospholipase A2 (phosphatidate, n-C16:0) (periplasm) (PLIPA2A160pp), EC 3.1.1.4
   H2O + 1,2-dihexadecanoyl-sn-glycerol 3-phosphate → 1-hexadecanoyl-sn-glycerol 3-phosphate + H+ + Hexadecanoate (n-C16:0)  (periplasm)
   Genes: DY259_RS05445 [WP_063491360_1]

135. Lysophospholipase L1 (2-acylglycerophosphotidate, n-C16:0) (periplasm) (LPLIPAL1A160pp), EC 3.1.1.5
   1-hexadecanoyl-sn-glycerol 3-phosphate + H2O → Glycerol 3-phosphate + H+ + Hexadecanoate (n-C16:0)  (periplasm)
   Genes: DY259_RS11175 [WP_051348275_1]

136. Phospholipase A1 (phosphatidylglycerol, n-C16:0) (periplasm) (PLIPA1G160pp)
   H2O + Phosphatidylglycerol (dihexadecanoyl, n-C16:0) → 2-Acyl-sn-glycero-3-phosphoglycerol (n-C16:0) + H+ + Hexadecanoate (n-C16:0)  (periplasm)
   Genes: DY259_RS05445 [WP_063491360_1]

137. Phospholipase A2 (phosphatidylglycerol, n-C16:0) (periplasm) (PLIPA2G160pp)
   H2O + Phosphatidylglycerol (dihexadecanoyl, n-C16:0) → 1-Acyl-sn-glycero-3-phosphoglycerol (n-C16:0) + H+ + Hexadecanoate (n-C16:0)  (periplasm)
   Genes: DY259_RS05445 [WP_063491360_1]

138. Lysophospholipase L1 (2-acylglycerophosphoglycerol, n-C16:0) (periplasm) (LPLIPAL1G160pp)
   1-Acyl-sn-glycero-3-phosphoglycerol (n-C16:0) + H2O → Glycerophosphoglycerol + H+ + Hexadecanoate (n-C16:0)  (periplasm)
   Genes: DY259_RS11175 [WP_051348275_1]

139. Cardiolipin synthase (periplasmic, n-C16:1) (CLPNS161pp)
   2 Phosphatidylglycerol (dihexadec-9-enoyl, n-C16:1) ⇌ Cardiolipin (tetrahexadec-9-enoyl, n-C16:1) + Glycerol  (periplasm)
   Genes: DY259_RS05455 [WP_033534562_1] or clsB [WP_033535193_1] or WP_081976980.1

140. Cardiolipin hydrolase (periplasm, n-C16:1) (CLPNH161pp)
   Cardiolipin (tetrahexadec-9-enoyl, n-C16:1) + H2O → H+ + 1,2-dihexadec-9-enoyl-sn-glycerol 3-phosphate + Phosphatidylglycerol (dihexadec-9-enoyl, n-C16:1)  (periplasm)

141. Phospholipase A1 (phosphatidate, n-C16:1) (periplasm) (PLIPA1A161pp)
   H2O + 1,2-dihexadec-9-enoyl-sn-glycerol 3-phosphate → 2-hexadec-9-enoyl-sn-glycerol 3-phosphate + Hexadecenoate (n-C16:1)  (periplasm)
   Genes: DY259_RS05445 [WP_063491360_1]

142. Phospholipase A2 (phosphatidate, n-C16:1) (periplasm) (PLIPA2A161pp)
   H2O + 1,2-dihexadec-9-enoyl-sn-glycerol 3-phosphate → 1-hexadec-9-enoyl-sn-glycerol 3-phosphate + H+ + Hexadecenoate (n-C16:1)  (periplasm)
   Genes: DY259_RS05445 [WP_063491360_1]

143. Lysophospholipase L1 (2-acylglycerophosphotidate, n-C16:1) (periplasm) (LPLIPAL1A161pp)
   1-hexadec-9-enoyl-sn-glycerol 3-phosphate + H2O → Glycerol 3-phosphate + H+ + Hexadecenoate (n-C16:1)  (periplasm)
   Genes: DY259_RS11175 [WP_051348275_1]

144. Phospholipase A1 (phosphatidylglycerol, n-C16:1) (periplasm) (PLIPA1G161pp)
   H2O + Phosphatidylglycerol (dihexadec-9-enoyl, n-C16:1) → 2-Acyl-sn-glycero-3-phosphoglycerol (n-C16:1) + H+ + Hexadecenoate (n-C16:1)  (periplasm)
   Genes: DY259_RS05445 [WP_063491360_1]

145. Phospholipase A2 (phosphatidylglycerol, n-C16:1) (periplasm) (PLIPA2G161pp)
   H2O + Phosphatidylglycerol (dihexadec-9-enoyl, n-C16:1) → 1-Acyl-sn-glycero-3-phosphoglycerol (n-C16:1) + H+ + Hexadecenoate (n-C16:1)  (periplasm)
   Genes: DY259_RS05445 [WP_063491360_1]

146. Lysophospholipase L1 (2-acylglycerophosphoglycerol, n-C16:1) (periplasm) (LPLIPAL1G161pp)
   1-Acyl-sn-glycero-3-phosphoglycerol (n-C16:1) + H2O → Glycerophosphoglycerol + H+ + Hexadecenoate (n-C16:1)  (periplasm)
   Genes: DY259_RS11175 [WP_051348275_1]

147. Cardiolipin synthase (periplasmic, n-C18:0) (CLPNS180pp)
   2 Phosphatidylglycerol (dioctadecanoyl, n-C18:0) ⇌ Cardiolipin (tetraoctadecanoyl, n-C18:0) + Glycerol  (periplasm)
   Genes: DY259_RS05455 [WP_033534562_1] or clsB [WP_033535193_1] or WP_081976980.1

148. Cardiolipin hydrolase (periplasm, n-C18:0) (CLPNH180pp)
   Cardiolipin (tetraoctadecanoyl, n-C18:0) + H2O → H+ + 1,2-dioctadecanoyl-sn-glycerol 3-phosphate + Phosphatidylglycerol (dioctadecanoyl, n-C18:0)  (periplasm)

149. Phospholipase A1 (phosphatidate, n-C18:0) (periplasm) (PLIPA1A180pp), EC 3.1.1.32
   H2O + 1,2-dioctadecanoyl-sn-glycerol 3-phosphate → 2-octadecanoyl-sn-glycerol 3-phosphate + Octadecanoate (n-C18:0)  (periplasm)
   Genes: DY259_RS05445 [WP_063491360_1]

150. Phospholipase A2 (phosphatidate, n-C18:0) (periplasm) (PLIPA2A180pp), EC 3.1.1.4
   H2O + 1,2-dioctadecanoyl-sn-glycerol 3-phosphate → 1-octadecanoyl-sn-glycerol 3-phosphate + H+ + Octadecanoate (n-C18:0)  (periplasm)
   Genes: DY259_RS05445 [WP_063491360_1]

151. Lysophospholipase L1 (2-acylglycerophosphotidate, n-C18:0) (periplasm) (LPLIPAL1A180pp), EC 3.1.1.5
   1-octadecanoyl-sn-glycerol 3-phosphate + H2O → Glycerol 3-phosphate + H+ + Octadecanoate (n-C18:0)  (periplasm)
   Genes: DY259_RS11175 [WP_051348275_1]

152. Phospholipase A1 (phosphatidylglycerol, n-C18:0) (periplasm) (PLIPA1G180pp)
   H2O + Phosphatidylglycerol (dioctadecanoyl, n-C18:0) → 2-Acyl-sn-glycero-3-phosphoglycerol (n-C18:0) + H+ + Octadecanoate (n-C18:0)  (periplasm)
   Genes: DY259_RS05445 [WP_063491360_1]

153. Phospholipase A2 (phosphatidylglycerol, n-C18:0) (periplasm) (PLIPA2G180pp)
   H2O + Phosphatidylglycerol (dioctadecanoyl, n-C18:0) → 1-Acyl-sn-glycero-3-phosphoglycerol (n-C18:0) + H+ + Octadecanoate (n-C18:0)  (periplasm)
   Genes: DY259_RS05445 [WP_063491360_1]

154. Lysophospholipase L1 (2-acylglycerophosphoglycerol, n-C18:0) (periplasm) (LPLIPAL1G180pp)
   1-Acyl-sn-glycero-3-phosphoglycerol (n-C18:0) + H2O → Glycerophosphoglycerol + H+ + Octadecanoate (n-C18:0)  (periplasm)
   Genes: DY259_RS11175 [WP_051348275_1]

155. Cardiolipin synthase (periplasmic, n-C18:1) (CLPNS181pp)
   2 Phosphatidylglycerol (dioctadec-11-enoyl, n-C18:1) ⇌ Cardiolipin (tetraoctadec-11-enoyl, n-C18:1) + Glycerol  (periplasm)
   Genes: DY259_RS05455 [WP_033534562_1] or clsB [WP_033535193_1] or WP_081976980.1

156. Cardiolipin hydrolase (periplasm, n-C18:1) (CLPNH181pp)
   Cardiolipin (tetraoctadec-11-enoyl, n-C18:1) + H2O → H+ + 1,2-dioctadec-11-enoyl-sn-glycerol 3-phosphate + Phosphatidylglycerol (dioctadec-11-enoyl, n-C18:1)  (periplasm)

157. Phospholipase A1 (phosphatidate, n-C18:1) (periplasm) (PLIPA1A181pp)
   H2O + 1,2-dioctadec-11-enoyl-sn-glycerol 3-phosphate → 2-octadec-11-enoyl-sn-glycerol 3-phosphate + Octadecenoate (n-C18:1)  (periplasm)
   Genes: DY259_RS05445 [WP_063491360_1]

158. Phospholipase A2 (phosphatidate, n-C18:1) (periplasm) (PLIPA2A181pp)
   H2O + 1,2-dioctadec-11-enoyl-sn-glycerol 3-phosphate → 1-octadec-11-enoyl-sn-glycerol 3-phosphate + H+ + Octadecenoate (n-C18:1)  (periplasm)
   Genes: DY259_RS05445 [WP_063491360_1]

159. Lysophospholipase L1 (2-acylglycerophosphotidate, n-C18:1) (periplasm) (LPLIPAL1A181pp)
   1-octadec-11-enoyl-sn-glycerol 3-phosphate + H2O → Glycerol 3-phosphate + H+ + Octadecenoate (n-C18:1)  (periplasm)
   Genes: DY259_RS11175 [WP_051348275_1]

160. Phospholipase A1 (phosphatidylglycerol, n-C18:1) (periplasm) (PLIPA1G181pp)
   H2O + Phosphatidylglycerol (dioctadec-11-enoyl, n-C18:1) → 2-Acyl-sn-glycero-3-phosphoglycerol (n-C18:1) + H+ + Octadecenoate (n-C18:1)  (periplasm)
   Genes: DY259_RS05445 [WP_063491360_1]

161. Phospholipase A2 (phosphatidylglycerol, n-C18:1) (periplasm) (PLIPA2G181pp)
   H2O + Phosphatidylglycerol (dioctadec-11-enoyl, n-C18:1) → 1-Acyl-sn-glycero-3-phosphoglycerol (n-C18:1) + H+ + Octadecenoate (n-C18:1)  (periplasm)
   Genes: DY259_RS05445 [WP_063491360_1]

162. Lysophospholipase L1 (2-acylglycerophosphoglycerol, n-C18:1) (periplasm) (LPLIPAL1G181pp)
   1-Acyl-sn-glycero-3-phosphoglycerol (n-C18:1) + H2O → Glycerophosphoglycerol + H+ + Octadecenoate (n-C18:1)  (periplasm)
   Genes: DY259_RS11175 [WP_051348275_1]

163. Phosphatidylglycerol phosphate phosphatase (periplasm, n-C14:0) (PGPP140pp)
   H2O + Phosphatidylglycerophosphate (ditetradecanoyl, n-C14:0) → Phosphatidylglycerol (ditetradecanoyl, n-C14:0) + Phosphate  (periplasm)

164. Phosphatidylglycerol phosphate phosphatase (periplasm, n-C14:1) (PGPP141pp)
   H2O + Phosphatidylglycerophosphate (ditetradec-7-enoyl, n-C14:1) → Phosphatidylglycerol (ditetradec-7-enoyl, n-C14:1) + Phosphate  (periplasm)

165. Phosphatidylglycerol phosphate phosphatase (periplasm, n-C16:0) (PGPP160pp), EC 3.1.3.27
   H2O + Phosphatidylglycerophosphate (dihexadecanoyl, n-C16:0) → Phosphatidylglycerol (dihexadecanoyl, n-C16:0) + Phosphate  (periplasm)
   Genes: DY259_RS17465 [WP_033535483_1]

166. Phosphatidylglycerol phosphate phosphatase (periplasm, n-C16:1) (PGPP161pp), EC 3.1.3.27
   H2O + Phosphatidylglycerophosphate (dihexadec-9-enoyl, n-C16:1) → Phosphatidylglycerol (dihexadec-9-enoyl, n-C16:1) + Phosphate  (periplasm)
   Genes: DY259_RS17465 [WP_033535483_1]

167. Phosphatidylglycerol phosphate phosphatase (periplasm, n-C18:0) (PGPP180pp), EC 3.1.3.27
   H2O + Phosphatidylglycerophosphate (dioctadecanoyl, n-C18:0) → Phosphatidylglycerol (dioctadecanoyl, n-C18:0) + Phosphate  (periplasm)
   Genes: DY259_RS17465 [WP_033535483_1]

168. Phosphatidylglycerol phosphate phosphatase (periplasm, n-C18:1) (PGPP181pp), EC 3.1.3.27
   H2O + Phosphatidylglycerophosphate (dioctadec-11-enoyl, n-C18:1) → Phosphatidylglycerol (dioctadec-11-enoyl, n-C18:1) + Phosphate  (periplasm)
   Genes: DY259_RS17465 [WP_033535483_1]

169. Phospholipase A1 (phosphatidylethanolamine, n-C12:0) (periplasm) (PLIPA1E120pp)
   H2O + Phosphatidylethanolamine (didodecanoyl, n-C12:0) → 2-Acyl-sn-glycero-3-phosphoethanolamine (n-C12:0) + Dodecanoate (n-C12:0) + H+  (periplasm)
   Genes: DY259_RS05445 [WP_063491360_1]

170. Phospholipase A1 (phosphatidylethanolamine, n-C14:0) (periplasm) (PLIPA1E140pp)
   H2O + Phosphatidylethanolamine (ditetradecanoyl, n-C14:0) → 2-Acyl-sn-glycero-3-phosphoethanolamine (n-C14:0) + H+ + Tetradecanoate (n-C14:0)  (periplasm)
   Genes: DY259_RS05445 [WP_063491360_1]

171. Phospholipase A1 (phosphatidylethanolamine, n-C14:1) (periplasm) (PLIPA1E141pp)
   H2O + Phosphatidylethanolamine (ditetradec-7-enoyl, n-C14:1) → 2-Acyl-sn-glycero-3-phosphoethanolamine (n-C14:1) + H+ + Tetradecenoate (n-C14:1)  (periplasm)
   Genes: DY259_RS05445 [WP_063491360_1]

172. Phospholipase A1 (phosphatidylethanolamine, n-C16:0) (periplasm) (PLIPA1E160pp), EC 3.1.1.32
   H2O + Phosphatidylethanolamine (dihexadecanoyl, n-C16:0) → 2-Acyl-sn-glycero-3-phosphoethanolamine (n-C16:0) + H+ + Hexadecanoate (n-C16:0)  (periplasm)
   Genes: DY259_RS05445 [WP_063491360_1]

173. Phospholipase A1 (phosphatidylethanolamine, n-C16:1) (periplasm) (PLIPA1E161pp)
   H2O + Phosphatidylethanolamine (dihexadec-9enoyl, n-C16:1) → 2-Acyl-sn-glycero-3-phosphoethanolamine (n-C16:1) + H+ + Hexadecenoate (n-C16:1)  (periplasm)
   Genes: DY259_RS05445 [WP_063491360_1]

174. Phospholipase A1 (phosphatidylethanolamine, n-C18:0) (periplasm) (PLIPA1E180pp), EC 3.1.1.32
   H2O + Phosphatidylethanolamine (dioctadecanoyl, n-C18:0) → 2-Acyl-sn-glycero-3-phosphoethanolamine (n-C18:0) + H+ + Octadecanoate (n-C18:0)  (periplasm)
   Genes: DY259_RS05445 [WP_063491360_1]

175. Phospholipase A1 (phosphatidylethanolamine, n-C18:1) (periplasm) (PLIPA1E181pp)
   H2O + Phosphatidylethanolamine (dioctadec-11-enoyl, n-C18:1) → 2-Acyl-sn-glycero-3-phosphoethanolamine (n-C18:1) + H+ + Octadecenoate (n-C18:1)  (periplasm)
   Genes: DY259_RS05445 [WP_063491360_1]

176. Phospholipase A2 (phosphatidylethanolamine, n-C12:0) (periplasm) (PLIPA2E120pp)
   H2O + Phosphatidylethanolamine (didodecanoyl, n-C12:0) → 1-Acyl-sn-glycero-3-phosphoethanolamine (n-C12:0) + Dodecanoate (n-C12:0) + H+  (periplasm)
   Genes: DY259_RS05445 [WP_063491360_1]

177. Lysophospholipase L1 (2-acylglycerophosphoethanolamine, n-C12:0) (periplasm) (LPLIPAL1E120pp)
   1-Acyl-sn-glycero-3-phosphoethanolamine (n-C12:0) + H2O → Dodecanoate (n-C12:0) + Sn-Glycero-3-phosphoethanolamine + H+  (periplasm)
   Genes: DY259_RS11175 [WP_051348275_1]

178. Phospholipase A2 (phosphatidylethanolamine, n-C14:0) (periplasm) (PLIPA2E140pp)
   H2O + Phosphatidylethanolamine (ditetradecanoyl, n-C14:0) → 1-Acyl-sn-glycero-3-phosphoethanolamine (n-C14:0) + H+ + Tetradecanoate (n-C14:0)  (periplasm)
   Genes: DY259_RS05445 [WP_063491360_1]

179. Lysophospholipase L1 (2-acylglycerophosphoethanolamine, n-C14:0) (periplasm) (LPLIPAL1E140pp)
   1-Acyl-sn-glycero-3-phosphoethanolamine (n-C14:0) + H2O → Sn-Glycero-3-phosphoethanolamine + H+ + Tetradecanoate (n-C14:0)  (periplasm)
   Genes: DY259_RS11175 [WP_051348275_1]

180. Phospholipase A2 (phosphatidylethanolamine, n-C14:1) (periplasm) (PLIPA2E141pp)
   H2O + Phosphatidylethanolamine (ditetradec-7-enoyl, n-C14:1) → 1-Acyl-sn-glycero-3-phosphoethanolamine (n-C14:1) + H+ + Tetradecenoate (n-C14:1)  (periplasm)
   Genes: DY259_RS05445 [WP_063491360_1]

181. Lysophospholipase L1 (2-acylglycerophosphoethanolamine, n-C14:1) (periplasm) (LPLIPAL1E141pp)
   1-Acyl-sn-glycero-3-phosphoethanolamine (n-C14:1) + H2O → Sn-Glycero-3-phosphoethanolamine + H+ + Tetradecenoate (n-C14:1)  (periplasm)
   Genes: DY259_RS11175 [WP_051348275_1]

182. Phospholipase A2 (phosphatidylethanolamine, n-C16:0) (periplasm) (PLIPA2E160pp)
   H2O + Phosphatidylethanolamine (dihexadecanoyl, n-C16:0) → 1-Acyl-sn-glycero-3-phosphoethanolamine (n-C16:0) + H+ + Hexadecanoate (n-C16:0)  (periplasm)
   Genes: DY259_RS05445 [WP_063491360_1]

183. Lysophospholipase L1 (2-acylglycerophosphoethanolamine, n-C16:0) (periplasm) (LPLIPAL1E160pp)
   1-Acyl-sn-glycero-3-phosphoethanolamine (n-C16:0) + H2O → Sn-Glycero-3-phosphoethanolamine + H+ + Hexadecanoate (n-C16:0)  (periplasm)
   Genes: DY259_RS11175 [WP_051348275_1]

184. Phospholipase A2 (phosphatidylethanolamine, n-C16:1) (periplasm) (PLIPA2E161pp)
   H2O + Phosphatidylethanolamine (dihexadec-9enoyl, n-C16:1) → 1-Acyl-sn-glycero-3-phosphoethanolamine (n-C16:1) + H+ + Hexadecenoate (n-C16:1)  (periplasm)
   Genes: DY259_RS05445 [WP_063491360_1]

185. Lysophospholipase L1 (2-acylglycerophosphoethanolamine, n-C16:1) (periplasm) (LPLIPAL1E161pp)
   1-Acyl-sn-glycero-3-phosphoethanolamine (n-C16:1) + H2O → Sn-Glycero-3-phosphoethanolamine + H+ + Hexadecenoate (n-C16:1)  (periplasm)
   Genes: DY259_RS11175 [WP_051348275_1]

186. Phospholipase A2 (phosphatidylethanolamine, n-C18:0) (periplasm) (PLIPA2E180pp)
   H2O + Phosphatidylethanolamine (dioctadecanoyl, n-C18:0) → 1-Acyl-sn-glycero-3-phosphoethanolamine (n-C18:0) + H+ + Octadecanoate (n-C18:0)  (periplasm)
   Genes: DY259_RS05445 [WP_063491360_1]

187. Lysophospholipase L1 (2-acylglycerophosphoethanolamine, n-C18:0) (periplasm) (LPLIPAL1E180pp)
   1-Acyl-sn-glycero-3-phosphoethanolamine (n-C18:0) + H2O → Sn-Glycero-3-phosphoethanolamine + H+ + Octadecanoate (n-C18:0)  (periplasm)
   Genes: DY259_RS11175 [WP_051348275_1]

188. Phospholipase A2 (phosphatidylethanolamine, n-C18:1) (periplasm) (PLIPA2E181pp)
   H2O + Phosphatidylethanolamine (dioctadec-11-enoyl, n-C18:1) → 1-Acyl-sn-glycero-3-phosphoethanolamine (n-C18:1) + H+ + Octadecenoate (n-C18:1)  (periplasm)
   Genes: DY259_RS05445 [WP_063491360_1]

189. Lysophospholipase L1 (2-acylglycerophosphoethanolamine, n-C18:1) (periplasm) (LPLIPAL1E181pp)
   1-Acyl-sn-glycero-3-phosphoethanolamine (n-C18:1) + H2O → Sn-Glycero-3-phosphoethanolamine + H+ + Octadecenoate (n-C18:1)  (periplasm)
   Genes: DY259_RS11175 [WP_051348275_1]